# Ascorbate and aldarate metabolism - Pseudomonas palleroniana
KEGG pathway ppae00053
Organism: Pseudomonas palleroniana (Prokaryotes > Bacteria > other Gammaproteobacteria > Pseudomonas)
Projected from a reference pathway through KEGG orthologs, so not all of it need apply to this organism.
Class: Metabolism > Carbohydrate metabolism

Reactions
  UDP-glucose => UDP-glucuronate. UDP-glucose + H2O + 2 NAD+ <=> UDP-glucuronate + 2 NADH + 2 H+ (R00286, EC 1.1.1.22). Catalysed by UDPglucose 6-dehydrogenase: LDL65_25720.
  L-Gulonate <=> L-Gulono-1,4-lactone. L-Gulono-1,4-lactone + H2O <=> L-Gulonate (R02933, EC 3.1.1.17). Catalysed by gluconolactonase: LDL65_25490.
  D-Glucuronolactone <=> D-Glucarate. D-Glucuronolactone + NAD+ + 2 H2O <=> D-Glucarate + NADH + H+ (R02957, EC 1.2.1.3). Catalysed by aldehyde dehydrogenase (NAD+): LDL65_03220.
  D-Glucarate <=> 5-Dehydro-4-deoxy-D-glucarate. D-Glucarate <=> 5-Dehydro-4-deoxy-D-glucarate + H2O (R02752, EC 4.2.1.40). Catalysed by glucarate dehydratase: gudD (LDL65_01505).
  5-Dehydro-4-deoxy-D-glucarate <=> 2,5-Dioxopentanoate. 5-Dehydro-4-deoxy-D-glucarate <=> 2,5-Dioxopentanoate + H2O + CO2 (R02279, EC 4.2.1.41). Catalysed by 5-dehydro-4-deoxyglucarate dehydratase: kdgD (LDL65_15575).
  2,5-Dioxopentanoate <=> 2-Oxoglutarate. 2,5-Dioxopentanoate + NADP+ + H2O <=> 2-Oxoglutarate + NADPH + H+ (R00264, EC 1.2.1.26, 1.2.1.3). Catalysed by aldehyde dehydrogenase (NAD+): LDL65_03220; 2,5-dioxopentanoate dehydrogenase: LDL65_21600, LDL65_26195.
  D-Glucarate <=> 2-Dehydro-3-deoxy-D-glucarate. D-Glucarate <=> 2-Dehydro-3-deoxy-D-glucarate + H2O (R08056, EC 4.2.1.40). Catalysed by glucarate dehydratase: gudD.
  D-Galacturonate => D-Galactaro-1,5-lactone. D-Galacturonate + NAD+ <=> D-Galactaro-1,5-lactone + NADH + H+ (R10841, EC 1.1.1.203). Catalysed by uronate dehydrogenase: LDL65_00395, LDL65_24870.
  L-Arabinonate <=> 2-Dehydro-3-deoxy-L-arabinonate. L-Arabinonate <=> 2-Dehydro-3-deoxy-L-arabinonate + H2O (R02522, EC 4.2.1.25). Catalysed by L-arabonate dehydrase: LDL65_21585.
  D-Galactarate <=> 5-Dehydro-4-deoxy-D-glucarate. D-Galactarate <=> 5-Dehydro-4-deoxy-D-glucarate + H2O (R05608, EC 4.2.1.42). Catalysed by galactarate dehydratase: garD (LDL65_15590).
